A KEGG organism pathway
Organism: Quercus suber (cork oak) (Eukaryotes > Plants > Eudicots > Beech family)
Derived from the reference map by orthology, which does not show that the pathway is active here.

Interactions and regulation (reference wiring, genes placed by orthology)
* 112010417 [SEC13]/111984330 [SEC13] binds 112019573 [SEC23] group (112019573 [SEC23], 111988808 [SEC23], 112032200 [SEC23], 112039091 [SEC23], 112026174 [SEC24], 112039452 [SEC24], 112033486 [SEC24]) and 112012168 [SAR1] group (112012168 [SAR1], 112007278 [SAR1], 112007279 [SAR1], 112005678 [SAR1], 112005680 [SAR1], 112005681 [SAR1], 112005682 [SAR1], 112005683 [SAR1], 112005684 [SAR1], 112005685 [SAR1], 112005686 [SAR1], 112005691 [SAR1], 112005692 [SAR1], 111986677 [SAR1], 112035409 [SAR1], 112006847 [SAR1], 112005612 [SAR1], 112005620 [SAR1], 112005625 [SAR1], 112005640 [SAR1], 112004044 [SAR1], 112031503 [SAR1], 112027809 [SAR1]).
* 111988859 [PREB] group (111988859 [PREB], 112012741 [PREB], 112025579 [PREB], 112025468 [PREB]) activates 112012168 [SAR1] group.
* 111983696 [ERO1L] activates 111997428 [PDIA1] group (111997428 [PDIA1], 112038288 [PDIA1], 112022750 [PDIA1], 111986841 [PDIA1], 112005673 [PDIA6], 112034929 [PDIA6], 111986807 [PDIA6]).
* 112013808 [BCAP31] group (112013808 [BCAP31], 112039698 [BCAP31], 112039699 [BCAP31], 112036544 [BCAP31], 112005005 [BCAP31], 111996568 [BCAP31], 112012551 [BCAP31]) binds the complex of 112022920 [SSR1]/112035029 [SSR2] + 112015544 [SEC61A] group (112015544 [SEC61A], 111987566 [SEC61A], 112000095 [SEC61A], 111994397 [SEC61B], 112005390 [SEC61B], 112004163 [SEC61B], 112006393 [SEC61G], 112032274 [SEC61G], 112032280 [SEC61G]).
* 112039097 [UBXN1_4] group (112039097 [UBXN1_4], 112006915 [UBXN1_4], 112033178 [UBXN6], 111993991 [NSFL1C], 112032306 [NSFL1C]) binds 111991480 [VCP]/112028069 [VCP]/111990287 [VCP].
* 112002333 [NPLOC4] binds 111991480 [VCP]/112028069 [VCP]/111990287 [VCP] and 112008916 [UFD1]/111996619 [UFD1]/112038363 [UFD1].

Genes
* 112015544: preprotein translocase subunit SCY1, chloroplastic [K10956]
* 111987566: protein transport protein Sec61 subunit alpha-like [K10956]
* 112000095: protein transport protein Sec61 subunit alpha-like [K10956]
* 111994397: protein transport protein Sec61 subunit beta [K09481]
* 112005390: protein transport protein Sec61 subunit beta-like [K09481]
* 112004163: protein transport protein Sec61 subunit beta [K09481]
* 112006393: protein transport protein Sec61 subunit gamma-1 [K07342]
* 112032274: protein transport protein Sec61 subunit gamma-like [K07342]
* 112032280: protein transport protein Sec61 subunit gamma-like [K07342]
* 112033814: uncharacterized protein LOC112033814 [K12275]
* 112009731: dnaJ protein ERDJ2-like [K09540]
* 112019792: dnaJ protein ERDJ2A-like [K09540]
* 112009266: dolichyl-diphosphooligosaccharide--protein glycosyltransferase subunit 1B [K12666]
* 112016145: dolichyl-diphosphooligosaccharide--protein glycosyltransferase subunit 1A [K12666]
* 112019243: dolichyl-diphosphooligosaccharide--protein glycosyltransferase subunit 2 [K12667]
* 112012095: dolichyl-diphosphooligosaccharide--protein glycosyltransferase subunit DAD1 [K12668]
* 112039161: dolichyl-diphosphooligosaccharide--protein glycosyltransferase subunit 3-like [K12669]
* 111987302: dolichyl-diphosphooligosaccharide--protein glycosyltransferase 48 kDa subunit [K12670]
* 111985875: dolichyl-diphosphooligosaccharide--protein glycosyltransferase 48 kDa subunit-like [K12670]
* 112027213: dolichyl-diphosphooligosaccharide--protein glycosyltransferase subunit STT3A [K07151; EC 2.4.99.18]
* 112011336: dolichyl-diphosphooligosaccharide--protein glycosyltransferase subunit STT3B [K07151; EC 2.4.99.18]
* 112016290: probable dolichyl-diphosphooligosaccharide--protein glycosyltransferase subunit 3B [K19478]
* 112017513: oligosaccharyltransferase complex subunit ostc isoform X1 [K26501]
* 112017762: transmembrane protein 258 [K26502]
* 112011637: mannosyl-oligosaccharide glucosidase GCS1 [K01228; EC 3.2.1.106]
* 112017519: heat shock 70 kDa protein 17 [K09486]
* 112030722: luminal-binding protein 5-like isoform X1 [K09490; EC 5.6.1.10]
* 112034582: luminal-binding protein 5-like [K09490; EC 5.6.1.10]
* 112025317: luminal-binding protein 5 [K09490; EC 5.6.1.10]
* 112034928: dnaJ protein ERDJ3B [K09517]
* 112005509: dnaJ protein P58IPK homolog [K09523]
* 112028495: heat shock protein 90-6, mitochondrial isoform X1 [K09487]
* 111996826: heat shock protein 90-5, chloroplastic [K09487]
* 112025507: endoplasmin homolog isoform X1 [K09487]
* 111992850: probable glucan 1,3-alpha-glucosidase [K05546; EC 3.2.1.207]
* 111987398: glucosidase 2 subunit beta-like isoform X1 [K08288]
* 112015369: glucosidase 2 subunit beta-like [K08288]
* 112039564: calnexin homolog [K08054]
* 111994624: calnexin homolog 1-like [K08054]
* 112034149: calreticulin-like [K08057]
* 111984814: calreticulin-3 [K08057]
* 112026029: mannosyl-oligosaccharide 1,2-alpha-mannosidase MNS1-like [K01230; EC 3.2.1.113]
* 112015529: mannosyl-oligosaccharide 1,2-alpha-mannosidase MNS3 [K23741; EC 3.2.1.209]
* 111988859: SEC12-like protein 1 [K14003]
* 112012741: SEC12-like protein 2 [K14003]
* 112025579: SEC12-like protein 1 [K14003]
* 112025468: SEC12-like protein 2 isoform X1 [K14003]
* 112012168: GTP-binding protein SAR2-like [K07953; EC 3.6.5.-]
* 112007278: GTP-binding protein SAR1A-like [K07953; EC 3.6.5.-]
* 112007279: GTP-binding protein SAR1A [K07953; EC 3.6.5.-]
* 112005678: GTP-binding protein SAR1A-like [K07953; EC 3.6.5.-]
* 112005680: GTP-binding protein SAR2-like [K07953; EC 3.6.5.-]
* 112005681: GTP-binding protein SAR1A-like [K07953; EC 3.6.5.-]
* 112005682: GTP-binding protein SAR1A-like [K07953; EC 3.6.5.-]
* 112005683: GTP-binding protein SAR2-like isoform X1 [K07953; EC 3.6.5.-]
* 112005684: GTP-binding protein SAR1A-like [K07953; EC 3.6.5.-]
* 112005685: GTP-binding protein SAR1A-like [K07953; EC 3.6.5.-]
* 112005686: GTP-binding protein SAR1A-like [K07953; EC 3.6.5.-]
* 112005691: GTP-binding protein SAR1A-like [K07953; EC 3.6.5.-]
* 112005692: GTP-binding protein SAR2-like [K07953; EC 3.6.5.-]
* 111986677: GTP-binding protein SAR2-like [K07953; EC 3.6.5.-]
* 112035409: GTP-binding protein SAR1A-like [K07953; EC 3.6.5.-]
* 112006847: GTP-binding protein SAR1A-like [K07953; EC 3.6.5.-]
* 112005612: GTP-binding protein SAR2-like [K07953; EC 3.6.5.-]
* 112005620: GTP-binding protein SAR2-like [K07953; EC 3.6.5.-]
* 112005625: GTP-binding protein SAR2-like [K07953; EC 3.6.5.-]
* 112005640: GTP-binding protein SAR1A-like [K07953; EC 3.6.5.-]
* 112004044: GTP-binding protein SAR1A-like [K07953; EC 3.6.5.-]
* 112031503: GTP-binding protein SAR2-like [K07953; EC 3.6.5.-]
* 112027809: GTP-binding protein SAR2-like [K07953; EC 3.6.5.-]
* 112010417: protein transport protein SEC13 homolog B-like [K14004]
* 111984330: protein transport protein SEC13 homolog B [K14004]
* 112019573: protein transport protein sec23-like [K14006]
* 111988808: protein transport protein SEC23 [K14006]
* 112032200: protein transport protein SEC23 [K14006]
* 112039091: protein transport protein SEC23-like [K14006]
* 112026174: protein transport protein Sec24-like At4g32640 isoform X1 [K14007]
* 112039452: protein transport protein Sec24-like At4g32640 [K14007]
* 112033486: protein transport protein Sec24-like At3g07100 [K14007]
* 112015872: UDP-glucose:glycoprotein glucosyltransferase isoform X1 [K11718; EC 2.4.1.-]
* 112020185: alpha-mannosidase I MNS5 [K10084]
* 111999821: alpha-mannosidase I MNS4 [K10085]
* 111997428: protein disulfide isomerase-like 1-6 [K09580; EC 5.3.4.1]
* 112038288: protein disulfide isomerase-like 1-4 [K09580; EC 5.3.4.1]
* 112022750: protein disulfide-isomerase 5-2 [K09580; EC 5.3.4.1]
* 111986841: protein disulfide-isomerase-like [K09580; EC 5.3.4.1]
* 112005673: probable protein disulfide-isomerase A6 [K09584; EC 5.3.4.1]
* 112034929: probable protein disulfide-isomerase A6 isoform X1 [K09584; EC 5.3.4.1]
* 111986807: protein disulfide isomerase-like 2-3 [K09584; EC 5.3.4.1]
* 111983696: endoplasmic reticulum oxidoreductin-2-like [K10950; EC 1.8.4.-]
* 111986304: protein OS-9 homolog isoform X1 [K10088]
* 112022920: translocon-associated protein subunit alpha-like [K13249]
* 112035029: translocon-associated protein subunit beta [K13250]
* 112013808: uncharacterized protein LOC112013808 [K14009]
* 112039698: B-cell receptor-associated protein 31-like [K14009]
* 112039699: B-cell receptor-associated protein 31-like [K14009]
* 112036544: uncharacterized protein LOC112036544 [K14009]
* 112005005: uncharacterized protein LOC112005005 [K14009]
* 111996568: hyaluronan mediated motility receptor-like [K14009]
* 112012551: hyaluronan mediated motility receptor-like [K14009]
* 112017177: derlin-1-like [K13989]
* 111989021: derlin-1 [K13989]
* 111989682: derlin-1-like [K13989]
* 112017211: derlin-1.1-like isoform X1 [K13989]
* 112018555: derlin-2.2 [K13989]
* 112039097: GRB10-interacting GYF protein 2 [K24348]
* 112006915: plant UBX domain-containing protein 11 [K24348]
* 112033178: plant UBX domain-containing protein 2 [K14011]
* 111993991: plant UBX domain-containing protein 4-like [K14012]
* 112032306: plant UBX domain-containing protein 4-like [K14012]
* 111991480: cell division cycle protein 48 homolog [K13525]
* 112028069: cell division cycle protein 48 homolog [K13525]
* 111990287: cell division cycle protein 48 homolog [K13525]
* 112002333: NPL4-like protein 2 [K14015]
* 112008916: ubiquitin fusion degradation protein 1 homolog isoform X1 [K14016]
* 111996619: ubiquitin fusion degradation protein 1 homolog [K14016]
* 112038363: ubiquitin fusion degradation protein 1 homolog [K14016]
* 112027643: heat shock cognate 70 kDa protein 2-like [K03283]
* 112025119: heat shock 70 kDa protein [K03283]
* 112040254: heat shock 70 kDa protein-like [K03283]
* 112024623: heat shock cognate 70 kDa protein 2-like [K03283]
* 112024632: heat shock 70 kDa protein 3-like [K03283]
* 112030791: probable mediator of RNA polymerase II transcription subunit 37c [K03283]
* 112029738: heat shock 70 kDa protein-like [K03283]
* 112029740: putative heat shock 70 kDa protein 7 [K03283]
* 112036462: stromal 70 kDa heat shock-related protein, chloroplastic-like [K03283]
* 112036468: stromal 70 kDa heat shock-related protein, chloroplastic-like [K03283]
* 112036495: stromal 70 kDa heat shock-related protein, chloroplastic-like [K03283]
* 112031555: probable mediator of RNA polymerase II transcription subunit 37c [K03283]
* 111995368: probable mediator of RNA polymerase II transcription subunit 37c [K03283]
* 112004526: heat shock cognate 70 kDa protein-like [K03283]
* 111995695: heat shock cognate 70 kDa protein-like [K03283]
* 112008781: probable mediator of RNA polymerase II transcription subunit 37c [K03283]
* 112003868: heat shock cognate 70 kDa protein 2-like [K03283]
* 112020956: heat shock cognate 70 kDa protein 2-like isoform X1 [K03283]
* 112020958: heat shock cognate 70 kDa protein-like [K03283]
* 112011299: heat shock cognate 70 kDa protein-like [K03283]
* 112011312: heat shock cognate 70 kDa protein 2-like [K03283]
* 112008924: heat shock cognate 70 kDa protein-like isoform X1 [K03283]
* 112013862: heat shock cognate 70 kDa protein-like [K03283]
* 112017273: heat shock cognate 70 kDa protein 2-like [K03283]
* 112017276: heat shock cognate 70 kDa protein 2-like [K03283]
* 112017755: chaperone protein DnaK 2-like [K03283]
* 111995730: heat shock cognate 70 kDa protein 2-like [K03283]
* 112007712: heat shock cognate 70 kDa protein-like [K03283]
* 111998335: stromal 70 kDa heat shock-related protein, chloroplastic [K03283]
* 111985979: heat shock cognate 70 kDa protein 2-like [K03283]
* 111997240: heat shock cognate 70 kDa protein-like [K03283]
* 112007277: heat shock 70 kDa protein 18-like isoform X1 [K03283]
* 112019498: heat shock cognate 70 kDa protein 2-like [K03283]
* 112019500: probable mediator of RNA polymerase II transcription subunit 37e [K03283]
* 112007355: heat shock cognate 70 kDa protein 2 [K03283]
* 112040750: dnaJ protein homolog [K09503]
* 111993019: dnaJ protein homolog [K09503]
* 111993021: dnaJ protein homolog [K09503]
* 112017922: dnaJ protein homolog [K09503]
* 112013158: chaperone protein dnaJ 49 [K09518]
* 112008962: chaperone protein dnaJ 49-like [K09518]
* 112015648: heat shock protein 83 [K04079]
* 112015652: heat shock protein 83-like [K04079]
* 112002259: heat shock protein 83-like [K04079]
* 112038312: heat shock protein 83-like [K04079]
* 111992131: heat shock cognate protein 80 [K04079]
* 112038790: heat shock cognate protein 80-like [K04079]
* 112038792: heat shock cognate protein 80-like [K04079]
* 112030881: hsp70 nucleotide exchange factor fes1 [K09562]
* 111985640: hsp70 nucleotide exchange factor FES1 [K09562]
* 112017859: 18.1 kDa class I heat shock protein-like [K13993]
* 111993358: 18.2 kDa class I heat shock protein-like [K13993]
* 111993372: 18.1 kDa class I heat shock protein-like [K13993]
* 112004839: 17.4 kDa class III heat shock protein [K13993]
* 112007599: 17.5 kDa class I heat shock protein-like [K13993]
* 112017505: 17.5 kDa class I heat shock protein-like [K13993]
* 112017952: 18.5 kDa class I heat shock protein-like [K13993]
* 112015868: 15.4 kDa class V heat shock protein [K13993]
* 112034214: small heat shock protein, chloroplastic-like [K13993]
* 112002958: 18.1 kDa class I heat shock protein-like [K13993]
* 112002971: class I heat shock protein-like [K13993]
* 112002972: 18.5 kDa class I heat shock protein-like [K13993]
* 111986245: 18.5 kDa class I heat shock protein-like [K13993]
* 111986253: class I heat shock protein-like [K13993]
* 112032028: 17.3 kDa class II heat shock protein-like [K13993]
* 112017465: class I heat shock protein-like [K13993]
* 112017481: 17.5 kDa class I heat shock protein-like [K13993]
* 112017482: 17.5 kDa class I heat shock protein-like [K13993]
* 112017486: 17.5 kDa class I heat shock protein-like [K13993]
* 112017894: 18.5 kDa class I heat shock protein-like [K13993]
* 111990377: 22.0 kDa class IV heat shock protein-like [K13993]
* 112015923: 22.0 kDa class IV heat shock protein-like [K13993]
* 112015931: 22.7 kDa class IV heat shock protein-like [K13993]
* 112009727: 18.2 kDa class I heat shock protein-like [K13993]
* 112010000: 18.2 kDa class I heat shock protein-like [K13993]
* 111999034: 18.1 kDa class I heat shock protein-like [K13993]
* 111999035: class I heat shock protein-like [K13993]
* 111999036: 18.5 kDa class I heat shock protein-like [K13993]
* 112001477: 17.5 kDa class I heat shock protein-like [K13993]
* 112016302: 22.0 kDa class IV heat shock protein-like [K13993]
* 112016674: 18.5 kDa class I heat shock protein-like [K13993]
* 112008682: small heat shock protein, chloroplastic-like [K13993]
* 112009002: small heat shock protein, chloroplastic-like [K13993]
* 112009003: heat shock 22 kDa protein, mitochondrial-like [K13993]
* 112012108: class I heat shock protein-like [K13993]
* 112012115: 18.5 kDa class I heat shock protein-like [K13993]
* 112012122: 18.5 kDa class I heat shock protein-like [K13993]
* 112007070: class I heat shock protein-like [K13993]
* 112019894: 17.3 kDa class II heat shock protein-like [K13993]
* 112028351: 18.2 kDa class I heat shock protein-like [K13993]
* 112036142: 26.5 kDa heat shock protein, mitochondrial-like [K13993]
* 111999654: 15.7 kDa heat shock protein, peroxisomal [K13993]
* 112024436: 17.5 kDa class I heat shock protein-like [K13993]
* 112024439: 17.5 kDa class I heat shock protein-like [K13993]
* 112040146: class I heat shock protein-like [K13993]
* 112039029: small heat shock protein, chloroplastic-like [K13993]
* 112024666: class I heat shock protein-like [K13993]
* 112024669: 18.1 kDa class I heat shock protein-like isoform X1 [K13993]
* 112028025: 18.5 kDa class I heat shock protein-like [K13993]
* 112036607: 18.5 kDa class I heat shock protein-like [K13993]
* 112036609: 18.2 kDa class I heat shock protein-like [K13993]
* 112036612: 18.5 kDa class I heat shock protein-like [K13993]
* 112025927: 17.5 kDa class I heat shock protein-like [K13993]
* 112025928: 18.5 kDa class I heat shock protein-like [K13993]
* 112028180: 17.5 kDa class I heat shock protein-like [K13993]
* 112038855: 26.5 kDa heat shock protein, mitochondrial-like [K13993]
* 112036611: 16.9 kDa class I heat shock protein 1-like [K13993]
* 112024524: heat shock 22 kDa protein, mitochondrial-like [K13993]
* 111986244: 18.5 kDa class I heat shock protein-like [K13993]
* 112026070: 18.5 kDa class I heat shock protein-like [K13993]
* 112019080: ubiquitin thioesterase OTU1 isoform X1 [K13719; EC 3.1.2.-]
* 112032507: phospholipase A-2-activating protein isoform X1 [K14018]
* 111983334: ubiquitin receptor RAD23b-like [K10839]
* 112025848: ubiquitin receptor RAD23c-like [K10839]
* 112025849: ubiquitin receptor RAD23c-like [K10839]
* 112012853: ubiquitin domain-containing protein DSK2b-like [K04523]
* 112016136: ubiquitin domain-containing protein DSK2b-like isoform X1 [K04523]
* 112025624: peptide-N(4)-(N-acetyl-beta- glucosaminyl)asparagine amidase [K01456; EC 3.5.1.52]
* 112018472: ataxin-3 homolog [K11863; EC 3.4.22.-]
* 112022394: probable ubiquitin conjugation factor E4 [K10597; EC 2.3.2.27]
* 112025174: eukaryotic translation initiation factor 2 subunit alpha homolog isoform X1 [K03237]
* 112005890: subtilisin-like protease SBT6.1 isoform X1 [K08653; EC 3.4.21.112]
* 112030864: membrane-bound transcription factor site-2 protease homolog isoform X1 [K07765; EC 3.4.24.85]
* 112023629: serine/threonine-protein kinase/endoribonuclease IRE1b-like [K08852; EC 2.7.11.1, 3.1.26.-]
* 112001929: serine/threonine-protein kinase/endoribonuclease IRE1a isoform X1 [K08852; EC 2.7.11.1, 3.1.26.-]
* 111991731: probable E3 ubiquitin ligase SUD1 isoform X1 [K10661; EC 2.3.2.27]
* 111986362: ubiquitin-conjugating enzyme E2 32-like [K10578; EC 2.3.2.23]
* 112014125: ubiquitin-conjugating enzyme E2 34-like isoform X1 [K04554; EC 2.3.2.23]
* 112026130: ubiquitin-conjugating enzyme E2 7 [K10575; EC 2.3.2.23]
* 111996467: ubiquitin-conjugating enzyme E2 7-like [K10575; EC 2.3.2.23]
* 112000395: ERAD-associated E3 ubiquitin-protein ligase HRD1B-like [K10601; EC 2.3.2.27]
* 111986448: E3 ubiquitin-protein ligase RMA1H1-like [K10666; EC 2.3.2.27]
* 112028342: uncharacterized protein LOC112028342 [K10666; EC 2.3.2.27]
* 112041191: E3 ubiquitin-protein ligase RMA1H1-like [K10666; EC 2.3.2.27]
* 112009206: E3 ubiquitin-protein ligase RMA1H1-like isoform X1 [K10666; EC 2.3.2.27]
* 112011986: E3 ubiquitin-protein ligase RNF185-like [K10666; EC 2.3.2.27]
* 112031587: E3 ubiquitin-protein ligase RMA1H1-like [K10666; EC 2.3.2.27]
* 112011985: E3 ubiquitin-protein ligase RNF185-like [K10666; EC 2.3.2.27]
* 112032934: E3 ubiquitin-protein ligase RNF185-like [K10666; EC 2.3.2.27]
* 111991994: ERAD-associated E3 ubiquitin-protein ligase component HRD3A-like [K14026]
* 112019536: ERAD-associated E3 ubiquitin-protein ligase component HRD3A-like isoform X1 [K14026]
* 111989475: E3 ubiquitin protein ligase RIN2 isoform X1 [K10636; EC 2.3.2.36]
* 112009325: E3 ubiquitin-protein ligase CHIP isoform X1 [K09561; EC 2.3.2.27]
* 111991667: ubiquitin-conjugating enzyme E2-17 kDa-like [K06689; EC 2.3.2.23]
* 111984662: ubiquitin-conjugating enzyme E2-17 kDa-like [K06689; EC 2.3.2.23]
* 111984663: ubiquitin-conjugating enzyme E2 E2-like [K06689; EC 2.3.2.23]
* 111990291: ubiquitin-conjugating enzyme E2-17 kDa-like [K06689; EC 2.3.2.23]
* 112007185: ubiquitin-conjugating enzyme E2 11-like isoform X1 [K06689; EC 2.3.2.23]
* 112007191: ubiquitin-conjugating enzyme E2 11-like [K06689; EC 2.3.2.23]
* 112007195: ubiquitin-conjugating enzyme E2 11-like [K06689; EC 2.3.2.23]
* 112007196: ubiquitin-conjugating enzyme E2 11-like isoform X1 [K06689; EC 2.3.2.23]
* 112020204: ubiquitin-conjugating enzyme E2 10 isoform X1 [K06689; EC 2.3.2.23]
* 112018371: ubiquitin-conjugating enzyme E2 11-like [K06689; EC 2.3.2.23]
* 112009744: ubiquitin-conjugating enzyme E2 10-like [K06689; EC 2.3.2.23]
* 112003817: ubiquitin-conjugating enzyme E2-17 kDa-like [K06689; EC 2.3.2.23]
* 112017153: ubiquitin-conjugating enzyme E2-17 kDa-like [K06689; EC 2.3.2.23]
* 112037964: ubiquitin-conjugating enzyme E2 E2-like [K06689; EC 2.3.2.23]
* 112024610: ubiquitin-conjugating enzyme E2-17 kDa-like [K06689; EC 2.3.2.23]
* 112032082: ubiquitin-conjugating enzyme E2-17 kDa [K06689; EC 2.3.2.23]
* 112001674: RING-box protein 1a-like [K03868; EC 2.3.2.32]
* 111993014: RING-box protein 1a [K03868; EC 2.3.2.32]
* 112015976: cullin-1-like isoform X1 [K03347]
* 112003306: cullin-1 [K03347]
* 112015971: cullin-1-like [K03347]
* 112005100: cullin-1-like [K03347]
* 112016333: SKP1-like protein 1B [K03094]
* 111994542: SKP1-like protein 1B [K03094]
* 111997294: SKP1-like protein 1B [K03094]
* 112000006: SKP1-like protein 4 [K03094]
* 112039747: SKP1-like protein 1A [K03094]
* 112036477: SKP1-like protein 1B [K03094]
* 112022847: SKP1-like protein 1B [K03094]
* 112004583: SKP1-like protein 1 [K03094]
* 111994562: SKP1-like protein 1B [K03094]
* 111994564: SKP1-like protein 1A [K03094]
* 111993804: SKP1-like protein 1B [K03094]
* 112003418: SKP1-like protein 14 [K03094]
* 112005623: SKP1-like protein 1B isoform X1 [K03094]
* 112035771: SKP1-like protein 1 [K03094]
* 112035776: SKP1-like protein 14 [K03094]
* 112035756: SKP1-like protein 1 [K03094]

Name of this pathway: Protein processing in endoplasmic reticulum - Quercus suber (cork oak)
KEGG pathway qsu04141
Class: Genetic Information Processing > Folding, sorting and degradation
